Efferocytosis - Pediculus humanus corporis (human body louse)
KEGG pathway phu04148
Organism: Pediculus humanus corporis (human body louse) (Eukaryotes > Animals > Insects > other Insecta)
Projected from a reference pathway through KEGG orthologs, so not all of it need apply to this organism.
Class: Cellular Processes > Transport and catabolism

Interactions and regulation (reference wiring, genes placed by orthology)
- Key: -> activation, -| inhibition, => induced expression, =| repressed expression, --- binding, -+- dissociation, ..> indirect effect, -/- lost interaction, ... state change.
- Phum_PHUM095280 [ANO4]/Phum_PHUM590010 [ANO7] ... Phosphatidylserine
- Phum_PHUM102730 [XKR4_6_7]/Phum_PHUM204090 [XKR4_6_7]/Phum_PHUM225050 [XKR4_6_7] ... Phosphatidylserine
- Phum_PHUM041040 [DRS2]/Phum_PHUM168230 [ATP11] --- Phum_PHUM577760 [TMEM30]
- Phum_PHUM041040 [DRS2]/Phum_PHUM168230 [ATP11] ... Phosphatidylserine
- Phum_PHUM046830 [CALR] --- Phum_PHUM449100 [LRP1]
- Prostaglandin E2 -> Phum_PHUM060140 [PTGER4]
- Phum_PHUM060140 [PTGER4] -> Phum_PHUM613960 [CREB1] (indirect effect)
- Phum_PHUM332570 [CRK] -> Phum_PHUM252200 [DOCK1] (binding/association)
- Phum_PHUM252200 [DOCK1] -> Phum_PHUM344070 [RAC1]/Phum_PHUM535910 [RAC1]/Phum_PHUM376850 [RAC1]
- Phum_PHUM347560 [ELMO1] --- Phum_PHUM252200 [DOCK1]
- Phum_PHUM091630 [RAB5C] --- Phum_PHUM468550 [VPS8] group (Phum_PHUM468550 [VPS8], Phum_PHUM473080 [VPS11], Phum_PHUM412760 [VPS16], Phum_PHUM429310 [VPS18], Phum_PHUM608030 [VPS33A])
- NAD+ -> Phum_PHUM569840 [SIRT1]
- Phum_PHUM569840 [SIRT1] -> Phum_PHUM213170 [PBX1]
- Phum_PHUM473080 [VPS11] group (Phum_PHUM473080 [VPS11], Phum_PHUM412760 [VPS16], Phum_PHUM429310 [VPS18], Phum_PHUM608030 [VPS33A], Phum_PHUM288060 [VPS39], Phum_PHUM253950 [VPS41]) --- Phum_PHUM025720 [RAB7A]
- Phum_PHUM554600 [ATP2A] -| Phum_PHUM536570 [CAMK2] (indirect effect)
- Phum_PHUM536570 [CAMK2] phosphorylates Phum_PHUM390460 [P38]
- Phum_PHUM390460 [P38] phosphorylates Phum_PHUM025040 [MAPKAPK2]

Genes
- Phum_PHUM536790: Caspase-1 precursor, putative [K04397; EC 3.4.22.60]
- Phum_PHUM221390: Caspase-1 precursor, putative [K04397; EC 3.4.22.60]
- Phum_PHUM281370: sphingosine kinase A, B, putative [K04718; EC 2.7.1.91]
- Phum_PHUM565780: 85 kDa calcium-independent phospholipase A2, putative [K16343; EC 3.1.1.4]
- Phum_PHUM024730: adam, putative [K06059; EC 3.4.24.86]
- Phum_PHUM259590: ADAM 10 precursor, putative [K06704; EC 3.4.24.81]
- Phum_PHUM259860: adam, putative [K06704; EC 3.4.24.81]
- Phum_PHUM546550: Hypoxia-inducible factor 1 alpha, putative [K08268]
- Phum_PHUM505970: hypothetical protein [K09097]
- Phum_PHUM202560: tyrosine-protein kinase jak2, putative [K04447; EC 2.7.10.2]
- Phum_PHUM413460: mitogen-activated protein kinase ERK-A, putative [K04368; EC 2.7.12.2]
- Phum_PHUM060140: Rhodopsin, GQ-coupled, putative [K04261]
- Phum_PHUM613960: Cyclic AMP response element-binding protein B, putative [K05870]
- Phum_PHUM554600: Sarcoplasmic/endoplasmic reticulum calcium ATPase, putative [K05853; EC 7.2.2.10]
- Phum_PHUM536570: cAMP-dependent protein kinase catalytic subunit, putative [K04515; EC 2.7.11.17]
- Phum_PHUM390460: mitogen-activated protein kinase ERK-A, putative [K04441; EC 2.7.11.24]
- Phum_PHUM025040: cAMP-dependent protein kinase catalytic subunit, putative [K04443; EC 2.7.11.1]
- Phum_PHUM046720: dual specificity protein phosphatase, putative [K04459; EC 3.1.3.16, 3.1.3.48]
- Phum_PHUM095280: transmembrane protein 16C, putative [K19499]
- Phum_PHUM590010: transmembrane protein 16F, putative [K19501]
- Phum_PHUM102730: hypothetical protein [K26811]
- Phum_PHUM204090: hypothetical protein [K26811]
- Phum_PHUM225050: hypothetical protein [K26811]
- Phum_PHUM041040: hypothetical protein [K14802; EC 7.6.2.1]
- Phum_PHUM168230: ATPase, class VI, type 11C, putative [K26934; EC 7.6.2.1]
- Phum_PHUM577760: Cell cycle control protein 50A, putative [K26935]
- Phum_PHUM551930: protein tyrosine kinase 2 beta, putative [K05725; EC 2.7.10.2]
- Phum_PHUM332570: Adapter molecule Crk, putative [K04438]
- Phum_PHUM347560: Engulfment and cell motility protein, putative [K12366]
- Phum_PHUM252200: dedicator of cytokinesis protein, putative [K13708]
- Phum_PHUM344070: RAC GTPase, putative [K04392]
- Phum_PHUM535910: GTPase_rho, putative [K04392]
- Phum_PHUM376850: RAC GTPase, putative [K04392]
- Phum_PHUM046830: Calreticulin precursor, putative [K08057]
- Phum_PHUM449100: low-density lipoprotein receptor, putative [K04550]
- Phum_PHUM049590: hypothetical protein [K24068]
- Phum_PHUM091630: GTP-binding nuclear protein RAN1, putative [K07889]
- Phum_PHUM468550: hypothetical protein [K20178]
- Phum_PHUM473080: vacuolar protein sorting, putative [K20179]
- Phum_PHUM412760: vacuolar protein sorting, putative [K20180]
- Phum_PHUM429310: vacuolar protein sorting, putative [K20181]
- Phum_PHUM608030: vacuolar protein sorting 33A, putative [K20182]
- Phum_PHUM137540: hypothetical protein [K07881]
- Phum_PHUM288060: hypothetical protein [K20183]
- Phum_PHUM253950: light protein, putative [K20184]
- Phum_PHUM025720: rab9 and, putative [K07897; EC 3.6.5.2]
- Phum_PHUM299230: Arginase, hepatic, putative [K01476; EC 3.5.3.1]
- Phum_PHUM228260: Ornithine decarboxylase, putative [K01581; EC 4.1.1.17]
- Phum_PHUM022280: carnitine palmitoyltransferase I, putative [K08765; EC 2.3.1.21]
- Phum_PHUM464800: ubiquinol-cytochrome c reductase iron-sulfur subunit, putative [K00411; EC 7.1.1.8]
- Phum_PHUM569840: NAD-dependent deacetylase HST1, putative [K11411; EC 2.3.1.286]
- Phum_PHUM213170: Homeobox protein extRadenticle, putative [K09355]
- Phum_PHUM007930: Lipase 3 precursor, putative [K01052; EC 3.1.1.13]
- Phum_PHUM007940: hypothetical protein [K01052; EC 3.1.1.13]
- Phum_PHUM509450: 1-O-acylceramide synthase precursor, putative [K06129; EC 3.1.1.5]
- Phum_PHUM247290: sugar transporter, putative [K07299]
- Phum_PHUM563670: glucose transporter, putative [K07299]
- Phum_PHUM498310: tyrosine-protein phosphatase corkscrew, putative [K07293; EC 3.1.3.48]
